# Oxidative phosphorylation - Leptotrichia sp. oral taxon 498
KEGG pathway leq00190
Organism: Leptotrichia sp. oral taxon 498 (Prokaryotes > Bacteria > Fusobacteriota > Leptotrichia)
Derived from the reference map by orthology, which does not show that the pathway is active here.
Class: Metabolism > Energy metabolism

[Genes]
  BCB68_06260: F0F1 ATP synthase subunit alpha [K02111; EC 7.1.2.2, 7.2.2.1]
  BCB68_06270: F0F1 ATP synthase subunit beta [K02112; EC 7.1.2.2, 7.2.2.1]
  BCB68_06265: ATP synthase F1 subunit gamma [K02115]
  BCB68_06255: ATP synthase F1 subunit delta [K02113]
  BCB68_06275: ATP synthase F1 subunit epsilon [K02114]
  BCB68_06235: ATP synthase F0 subunit A [K02108]
  BCB68_06250: ATP synthase F0 subunit B [K02109]
  BCB68_06240: ATP synthase F0 subunit C [K02110]
  BCB68_07985: V-type ATP synthase subunit A [K02117; EC 7.1.2.2, 7.2.2.1]
  BCB68_07990: V-type ATP synthase subunit B [K02118]
  BCB68_07975: ATPase [K02119]
  BCB68_07995: V-type ATP synthase subunit D [K02120]
  BCB68_07970: ATPase [K02121]
  BCB68_07980: V-type ATP synthase subunit F [K02122]
  BCB68_07955: hypothetical protein [K02107]
  BCB68_07965: V-type ATP synthase subunit K [K02124]
  BCB68_05690: manganese-dependent inorganic pyrophosphatase [K15986; EC 3.6.1.1]

[Modules complete in this genome]
  F-type ATPase, prokaryotes and chloroplasts (M00157)
